L-phenylalanine degradation in Thalassospira mesophila

Class: Amino-acid degradation. Proteins placed by automatic annotation (unreviewed entries).

Sub-pathway: acetoacetate and fumarate from L-phenylalanine
Step 1 of 6: phenylalanine 4-monooxygenase (EC 1.14.16.1). Genes: TMES_03055 (A0A1Y2L5A6)
  (6R)-L-erythro-5,6,7,8-tetrahydrobiopterin + L-phenylalanine + O2 = (4aS,6R)-4a-hydroxy-L-erythro-5,6,7,8-tetrahydrobiopterin + L-tyrosine [RHEA:20273]
Step 4 of 6: homogentisate 1,2-dioxygenase (EC 1.13.11.5). Genes: hmgA (TMES_14280, A0A1Y2L012)
  homogentisate + O2 = 4-maleylacetoacetate + H(+) [RHEA:15449]
